Pathway: Proteasome - Anser cygnoides (swan goose)
KEGG pathway acyg03050
Organism: Anser cygnoides (swan goose) (Eukaryotes > Animals > Birds > Anseriformes)
Projected from a reference pathway through KEGG orthologs, so not all of it need apply to this organism.
Class: Genetic Information Processing > Folding, sorting and degradation

The proteasome is a protein-destroying apparatus involved in many essential cellular functions, such as regulation of cell cycle, cell differentiation, signal transduction pathways, antigen processing for appropriate immune responses, stress signaling, inflammatory responses, and apoptosis. It is capable of degrading a variety of cellular proteins in a rapid and timely fashion and most substrate proteins are modified by ubiquitin before their degradation by the proteasome. The proteasome is a large protein complex consisting of a proteolytic core called the 20S particle and ancillary factors that regulate its activity in various ways. The most common form is the 26S proteasome containing one 20S core particle and two 19S regulatory particles that enable the proteasome to degrade ubiquitinated proteins by an ATP-dependent mechanism. Another form is the immunoproteasome containing two 11S regulatory particles, PA28 alpha and PA28 beta, which are induced by interferon gamma under the conditions of intensified immune response. Other regulatory particles include PA28 gamma and PA200. Although PA28 gamma also belongs to a family of activators of the 20S proteasome, it is localized within the nucleus and forms a homoheptamer. PA28 gamma has been implicated in the regulation of cell cycle progression and apoptosis. PA200 has been identified as a large nuclear protein that stimulates proteasomal hydrolysis of peptides.

## Genes
PSMA1 (106040928): proteasome subunit alpha type-1 [K02725; EC 3.4.25.1]
PSMA2 (106042899): proteasome subunit alpha type-2 [K02726; EC 3.4.25.1]
PSMA3 (106037227): proteasome subunit alpha type-3 [K02727; EC 3.4.25.1]
PSMA4 (106033629): proteasome subunit alpha type-4 isoform X1 [K02728; EC 3.4.25.1]
PSMA5 (106049767): proteasome subunit alpha type-5 [K02729; EC 3.4.25.1]
PSMA6 (106038870): proteasome subunit alpha type-6 [K02730; EC 3.4.25.1]
PSMA7 (106040846): proteasome subunit alpha type-7 [K02731; EC 3.4.25.1]
PSMB1 (106044572): proteasome subunit beta type-1 [K02732; EC 3.4.25.1]
PSMB2 (106038048): proteasome subunit beta type-2 [K02734; EC 3.4.25.1]
PSMB3 (106048488): proteasome subunit beta type-3 [K02735; EC 3.4.25.1]
PSMB4 (106049833): proteasome subunit beta type-4 [K02736; EC 3.4.25.1]
136788620: LOW QUALITY PROTEIN: proteasome subunit beta type-5-like [K02737; EC 3.4.25.1]
136789512: LOW QUALITY PROTEIN: proteasome subunit beta type-5-like [K02737; EC 3.4.25.1]
PSMB7 (106040666): proteasome subunit beta type-7 [K02739; EC 3.4.25.1]
PSMD2 (106032165): 26S proteasome regulatory subunit N1 [K03028]
PSMD4 (106049263): 26S proteasome non-ATPase regulatory subunit 4 [K03029]
PSMD14 (106029932): 26S proteasome non-ATPase regulatory subunit 14 [K03030]
PSMD8 (125181747): 26S proteasome regulatory subunit N12 [K03031]
PSMD1 (106044785): 26S proteasome regulatory subunit N2 [K03032]
PSMD3 (106049688): 26S proteasome regulatory subunit N3 [K03033]
PSMD12 (106034796): 26S proteasome regulatory subunit N5 [K03035]
PSMD11 (106046937): 26S proteasome regulatory subunit N6 [K03036]
PSMD6 (106035504): 26S proteasome regulatory subunit N7 [K03037]
PSMD7 (106046637): 26S proteasome regulatory subunit N8 [K03038]
PSMD13 (106047019): 26S proteasome regulatory subunit N9 [K03039]
PSMC2 (106035516): 26S proteasome regulatory subunit T1 [K03061]
PSMC1 (106033512): 26S proteasome regulatory subunit T2 [K03062]
PSMC4 (106029426): 26S proteasome regulatory subunit T3 [K03063]
PSMC6 (106044045): 26S proteasome regulatory subunit T4 [K03064]
PSMC3 (106043785): 26S proteasome regulatory subunit T5 [K03065]
PSMC5 (106046899): 26S proteasome regulatory subunit T6 [K03066]
IFNG (106047018): interferon gamma isoform X2 [K04687]
ADRM1 (106040778): 26S proteasome regulatory subunit N13 [K06691]
PSMD9 (106031134): 26S proteasome regulatory subunit N4 [K06693]
136789506: proteasome activator subunit 1 (PA28 alpha) [K06696]
PSME3 (106048020): proteasome activator subunit 3 (PA28 gamma) [K06698]
PSME4 (106042250): proteasome activator subunit 4 [K06699]
PSMF1 (106049369): proteasome inhibitor subunit 1 (PI31) [K06700]
SEM1 (106037544): 26S proteasome complex subunit SEM1 [K10881]
POMP (106041146): proteasome maturation protein [K11599]
